Proline degradation in Pullulanibacillus KACC 23026

Genome GCF_029094525.1 (Bacilli); 2 of 2 orthologous groups present.

- AdhE, Succinate-semialdehyde dehydrogenase (COG1012; EC 1.2.1.16): PU629_RS00945 (WP_275282389.1, 456 aa), PU629_RS00955 (WP_275282391.1, 514 aa), PU629_RS01960 (WP_275282586.1, 493 aa), PU629_RS08600 (WP_275283860.1, 496 aa), PU629_RS09805 (WP_275284086.1, 493 aa), PU629_RS11190 (WP_275284329.1, 485 aa), PU629_RS13140 (WP_275280523.1, 477 aa), PU629_RS13200 (WP_275280534.1, 463 aa), PU629_RS17795 (WP_275281375.1, 477 aa)
  (1) succinate semialdehyde + NADP(+) + H2O = succinate + NADPH + 2 H(+). (2) succinate semialdehyde + NAD(+) + H2O = succinate + NADH + 2 H(+)
- PutA, Proline dehydrogenase (COG0506; EC 1.5.5.2): PU629_RS00960 (WP_275282392.1, 304 aa)
  L-proline + a quinone = (S)-1-pyrroline-5-carboxylate + a quinol + H(+)
